# Aminoacyl-tRNA biosynthesis - Roseomonas fluvialis
KEGG pathway rfl00970
Organism: Roseomonas fluvialis (Prokaryotes > Bacteria > Alphaproteobacteria > Roseomonas)
Genes are placed on KEGG's reference pathway by orthology. The organism may not use every step.
Only part of this genome's gene assignments is listed here.
Class: Genetic Information Processing > Translation

Reactions:
- L-Tyrosine => L-Tyrosyl-tRNA(Tyr). ATP + L-Tyrosine + tRNA(Tyr) <=> AMP + Diphosphate + L-Tyrosyl-tRNA(Tyr) (R02918, EC 6.1.1.1). Catalysed by tyrosyl-tRNA synthetase: tyrS (Rmf_31830).
- L-Alanine => L-Alanyl-tRNA. ATP + L-Alanine + tRNA(Ala) <=> AMP + Diphosphate + L-Alanyl-tRNA (R03038, EC 6.1.1.7). Catalysed by alanyl-tRNA synthetase: alaS (Rmf_29280).
- L-Arginine => L-Arginyl-tRNA(Arg). ATP + L-Arginine + tRNA(Arg) <=> AMP + Diphosphate + L-Arginyl-tRNA(Arg) (R03646, EC 6.1.1.19). Catalysed by arginyl-tRNA synthetase: argS (Rmf_26530).
- L-Asparaginyl-tRNA(Asn) => L-Aspartyl-tRNA(Asn). L-Asparaginyl-tRNA(Asn) + L-Glutamate + Orthophosphate + ADP <=> L-Aspartyl-tRNA(Asn) + L-Glutamine + ATP + H2O (R04212, EC 6.3.5.6). Catalysed by aspartyl-tRNA(Asn)/glutamyl-tRNA(Gln) amidotransferase subunit A: Rmf_13200, Rmf_37380, Rmf_46850; aspartyl-tRNA(Asn)/glutamyl-tRNA(Gln) amidotransferase subunit B: gatB (Rmf_21600); aspartyl-tRNA(Asn)/glutamyl-tRNA(Gln) amidotransferase subunit C: gatC (Rmf_21570).
- L-Cysteine => L-Cysteinyl-tRNA(Cys). ATP + L-Cysteine + tRNA(Cys) <=> AMP + Diphosphate + L-Cysteinyl-tRNA(Cys) (R03650, EC 6.1.1.16). Catalysed by cysteinyl-tRNA synthetase: cysS (Rmf_17850).
- Glutaminyl-tRNA => L-Glutamyl-tRNA(Gln). Glutaminyl-tRNA + L-Glutamate + Orthophosphate + ADP <=> L-Glutamyl-tRNA(Gln) + L-Glutamine + ATP + H2O (R03905, EC 6.3.5.7). Catalysed by aspartyl-tRNA(Asn)/glutamyl-tRNA(Gln) amidotransferase subunit A: Rmf_13200, Rmf_37380, Rmf_46850; aspartyl-tRNA(Asn)/glutamyl-tRNA(Gln) amidotransferase subunit B: gatB; aspartyl-tRNA(Asn)/glutamyl-tRNA(Gln) amidotransferase subunit C: gatC.
- Glycine => Glycyl-tRNA(Gly). ATP + Glycine + tRNA(Gly) <=> AMP + Diphosphate + Glycyl-tRNA(Gly) (R03654, EC 6.1.1.14). Catalysed by glycyl-tRNA synthetase alpha chain: glyQ (Rmf_38370); glycyl-tRNA synthetase beta chain: glyS (Rmf_38340).
- L-Histidine => L-Histidyl-tRNA(His). ATP + L-Histidine + tRNA(His) <=> AMP + Diphosphate + L-Histidyl-tRNA(His) (R03655, EC 6.1.1.21). Catalysed by histidyl-tRNA synthetase: hisS (Rmf_18450).
- L-Isoleucine => L-Isoleucyl-tRNA(Ile). ATP + L-Isoleucine + tRNA(Ile) <=> AMP + Diphosphate + L-Isoleucyl-tRNA(Ile) (R03656, EC 6.1.1.5). Catalysed by isoleucyl-tRNA synthetase: ileS (Rmf_49750).
- L-Leucine => L-Leucyl-tRNA. ATP + L-Leucine + tRNA(Leu) <=> AMP + Diphosphate + L-Leucyl-tRNA (R03657, EC 6.1.1.4). Catalysed by leucyl-tRNA synthetase: leuS (Rmf_50660).
- L-Lysine => L-Lysyl-tRNA. ATP + L-Lysine + tRNA(Lys) <=> AMP + Diphosphate + L-Lysyl-tRNA (R03658, EC 6.1.1.6). Catalysed by lysyl-tRNA synthetase, class I: lysS (Rmf_36870).
- L-Methionine => L-Methionyl-tRNA. ATP + L-Methionine + tRNA(Met) <=> AMP + Diphosphate + L-Methionyl-tRNA (R03659, EC 6.1.1.10). Catalysed by methionyl-tRNA synthetase: metG (Rmf_25220).
- L-Methionyl-tRNA + 10-Formyltetrahydrofolate <=> Tetrahydrofolate + N-Formylmethionyl-tRNA (R03940, EC 2.1.2.9). Catalysed by methionyl-tRNA formyltransferase: fmt (Rmf_01280).
- L-Phenylalanine => L-Phenylalanyl-tRNA(Phe). ATP + L-Phenylalanine + tRNA(Phe) <=> AMP + Diphosphate + L-Phenylalanyl-tRNA(Phe) (R03660, EC 6.1.1.20). Catalysed by phenylalanyl-tRNA synthetase alpha chain: pheS (Rmf_09390); phenylalanyl-tRNA synthetase beta chain: pheT (Rmf_09400).
- L-Proline => L-Prolyl-tRNA(Pro). ATP + L-Proline + tRNA(Pro) <=> AMP + Diphosphate + L-Prolyl-tRNA(Pro) (R03661, EC 6.1.1.15). Catalysed by prolyl-tRNA synthetase: proS (Rmf_24970).
- L-Serine => L-Seryl-tRNA(Ser). ATP + L-Serine + tRNA(Ser) <=> AMP + Diphosphate + L-Seryl-tRNA(Ser) (R03662, EC 6.1.1.11). Catalysed by seryl-tRNA synthetase: serS (Rmf_26430).
- L-Threonine => L-Threonyl-tRNA(Thr). ATP + L-Threonine + tRNA(Thr) <=> AMP + Diphosphate + L-Threonyl-tRNA(Thr) (R03663, EC 6.1.1.3). Catalysed by threonyl-tRNA synthetase: thrS (Rmf_33570).
- L-Tryptophan => L-Tryptophanyl-tRNA(Trp). ATP + L-Tryptophan + tRNA(Trp) <=> AMP + Diphosphate + L-Tryptophanyl-tRNA(Trp) (R03664, EC 6.1.1.2). Catalysed by tryptophanyl-tRNA synthetase: trpS (Rmf_50740).
- L-Valine => L-Valyl-tRNA(Val). ATP + L-Valine + tRNA(Val) <=> AMP + Diphosphate + L-Valyl-tRNA(Val) (R03665, EC 6.1.1.9). Catalysed by valyl-tRNA synthetase: valS (Rmf_26600).
- L-Aspartate => L-Aspartyl-tRNA(Asp). tRNA(Asp) + L-Aspartate + ATP <=> L-Aspartyl-tRNA(Asp) + Diphosphate + AMP (R05577, EC 6.1.1.12). Catalysed by aspartyl-tRNA synthetase: aspS (Rmf_37320).
- L-Glutamate => L-Glutamyl-tRNA(Glu). tRNA(Glu) + L-Glutamate + ATP <=> L-Glutamyl-tRNA(Glu) + Diphosphate + AMP (R05578, EC 6.1.1.17). Catalysed by glutamyl-tRNA synthetase: gltX1 (Rmf_17840), gltX2 (Rmf_32520).
- L-Serine => L-Seryl-tRNA(Sec). ATP + L-Serine + tRNA(Sec) <=> AMP + Diphosphate + L-Seryl-tRNA(Sec) (R08218, EC 6.1.1.11). Catalysed by seryl-tRNA synthetase: serS.

Other genes on the map:
- Rmf_t00390: tRNA-Arg [K14219]
- Rmf_t00350: tRNA-Asn [K14220]
- Rmf_t00160: tRNA-Glu [K14224]
